Organism: Fragaria vesca
Source: MapMan bin assignment (PLAZA 5.0)

Genes assigned to this bin (1):
- FvH4_7g11510

MapMan bin: Photosynthesis > calvin cycle > transketolase
Identifier: 1.2.7
Parent bin: Photosynthesis > calvin cycle
